Type III secretion system in Thermosulfuriphilus ammonigenes ST65

Genome GCF_011207455.1 (Thermodesulfobacteriota); 5 of 37 orthologous groups present.

- MltE, Lytic murein transglycosylase or regulatory protein (may contain LysM/invasin domain), includes type III secretion system proteins IagB/IpgF/YsaH (COG0741): G4V39_RS04750 (WP_166031840.1, 185 aa), G4V39_RS06250 (WP_166032105.1, 442 aa)
- SctL, Flagellar biosynthesis/Type III secretion system stator protein FliH/YscL/OrgB/HrpE, SctL family (COG1317): G4V39_RS10300 (WP_166032854.1, 273 aa)
- SctN, Flagellar biosynthesis/Type III secretion system ATPase FliI/YscN/InvC/EscN, SctN family (COG1157): G4V39_RS10305 (WP_281347283.1, 438 aa)
- SctQ, Flagellar biosynthesis/Type III secretion system protein FliN/YscQ/SpaO/HrcQ, SctQ family (COG1886): G4V39_RS10350 (WP_166032864.1, 173 aa)
- YlqH, Type III secretion system substrate exporter, FlhB-like (COG2257): G4V39_RS06430 (WP_166032139.1, 91 aa)
Not found in this genome: FlgN (COG3418), LcrH (COG6021), LcrQ (COG6030), SctA (COG6009), SctB (COG6010), SctD (COG6011), SctE (COG5613), SctF (COG6012), SctG (COG3126), SctI (COG6013), SctJ (COG4669), SctK (COG6014), SctO (COG6015), SctP (COG6016), SctR (COG4790), SctS (COG4794), SctT (COG4791), SctU (COG4792), SctV (COG4789), SctW (COG6017), SycN (COG6023), TyeA (COG6024), YopE (COG6025), YopH (COG5599), YopM (COG4886), YopP (COG6026), YopR (COG6028), YopT (COG6029), YscB (COG6020), YscE (COG6019), YscG (COG6018), YscX (COG6022)
